Organism: Musa acuminata
Source: MapMan bin assignment (PLAZA 5.0)

Genes assigned to this bin (2):
- Ma06_g25510
- Ma06_g27690

MapMan bin: RNA biosynthesis > DNA-dependent RNA polymerase (Pol) complexes > Pol I-V shared regulatory components > subunit 10
Identifier: 15.1.6.8
Parent bin: RNA biosynthesis > DNA-dependent RNA polymerase (Pol) complexes > Pol I-V shared regulatory components
